Organism: Lupinus albus
Source: MapMan bin assignment (PLAZA 5.0)

Genes assigned to this bin (1):
- Lalb_Chr04g0261971

MapMan bin: Protein biosynthesis > translation initiation > Pre-Initiation Complex (PIC) module > eIF2 Met-tRNA binding factor activity > eIF2-alpha kinase co-activator (ILITHYIA/GCN1)
Identifier: 17.4.1.2.6
Parent bin: Protein biosynthesis > translation initiation > Pre-Initiation Complex (PIC) module > eIF2 Met-tRNA binding factor activity
